Fatty acid biosynthesis in Nocardiopsis aegyptia

Class: Lipid metabolism. Proteins placed by automatic annotation (unreviewed entries).

Member: beta-ketoacyl-[acyl-carrier-protein] synthase III (EC 2.3.1.180). Genes: fabH (HNR10_005304, A0A7Z0EUA6)
  malonyl-[ACP] + acetyl-CoA + H(+) = 3-oxobutanoyl-[ACP] + CO2 + CoA [RHEA:12080]
Member: beta-ketoacyl-[acyl-carrier-protein] synthase I (EC 2.3.1.41); beta-ketoacyl-[acyl-carrier-protein] synthase II (EC 2.3.1.179). Genes: HNR10_005302 (A0A7Z0ESF3)
  a fatty acyl-[ACP] + malonyl-[ACP] + H(+) = a 3-oxoacyl-[ACP] + holo-[ACP] + CO2 [RHEA:22836]
  (9Z)-hexadecenoyl-[ACP] + malonyl-[ACP] + H(+) = 3-oxo-(11Z)-octadecenoyl-[ACP] + holo-[ACP] + CO2 [RHEA:55040]
Other members. Genes: acpP (HNR10_002393, A0A7Z0EMB0), acpP (HNR10_005303, A0A7Z0ET36), HNR10_004002 (A0A7Z0JBD8)
